Organism: Thermoleptolyngbya sichuanensis A183. Proteins placed by automatic annotation (unreviewed entries).

Sub-pathway: lipid IV(A) from (3R)-3-hydroxytetradecanoyl-[acyl-carrier-protein] and UDP-N-acetyl-alpha-D-glucosamine
Step 1 of 6: acyl-[acyl-carrier-protein]--UDP-N-acetylglucosamine O-acyltransferase (EC 2.3.1.129). Genes: lpxA (HPC62_12465, A0A6M8BGZ0)
  a (3R)-hydroxyacyl-[ACP] + UDP-N-acetyl-alpha-D-glucosamine = a UDP-3-O-[(3R)-3-hydroxyacyl]-N-acetyl-alpha-D-glucosamine + holo-[ACP] [RHEA:67812]
Step 2 of 6: UDP-3-O-acyl-N-acetylglucosamine deacetylase (EC 3.5.1.108). Genes: lpxC (HPC62_12455, A0A6M8B688)
  a UDP-3-O-[(3R)-3-hydroxyacyl]-N-acetyl-alpha-D-glucosamine + H2O = a UDP-3-O-[(3R)-3-hydroxyacyl]-alpha-D-glucosamine + acetate [RHEA:67816]

Pathway: lipid IV(A) biosynthesis (glycolipid biosynthesis) in Thermoleptolyngbya sichuanensis A183.
